# Glycerophospholipid metabolism - Equus przewalskii (Przewalski's horse)
KEGG pathway epz00564
Organism: Equus przewalskii (Przewalski's horse) (Eukaryotes > Animals > Mammals > Perissodactyla)
Genes are placed on KEGG's reference pathway by orthology. The organism may not use every step.
Class: Metabolism > Lipid metabolism

## Phosphatidylcholine (PC) biosynthesis, choline => PC (module M00090, complete in this genome)
1) Choline => Choline phosphate. ATP + Choline <=> ADP + Choline phosphate (R01021, EC 2.7.1.32). Catalysed by choline/ethanolamine kinase: CHKA (103551271), CHKB (103564750).
2) Choline phosphate => CDP-choline. CTP + Choline phosphate <=> Diphosphate + CDP-choline (R01890, EC 2.7.7.15). Catalysed by choline-phosphate cytidylyltransferase: PCYT1A (103565762), PCYT1B (103542592).
3) CDP-choline => Phosphatidylcholine. CDP-choline + 1,2-Diacyl-sn-glycerol <=> CMP + Phosphatidylcholine (R01321, EC 2.7.8.2). Catalysed by diacylglycerol cholinephosphotransferase: CHPT1 (103555701); choline/ethanolamine phosphotransferase: CEPT1 (103547790).

## Phosphatidylcholine (PC) biosynthesis, PE => PC (module M00091, complete in this genome)
1) Phosphatidylethanolamine => Phosphatidyl-N-methylethanolamine. S-Adenosyl-L-methionine + Phosphatidylethanolamine <=> S-Adenosyl-L-homocysteine + Phosphatidyl-N-methylethanolamine (R02056, EC 2.1.1.17). Catalysed by phosphatidylethanolamine/phosphatidyl-N-methylethanolamine N-methyltransferase: PEMT (103562583).
2) Phosphatidyl-N-methylethanolamine => Phosphatidyl-N-dimethylethanolamine. S-Adenosyl-L-methionine + Phosphatidyl-N-methylethanolamine <=> S-Adenosyl-L-homocysteine + Phosphatidyl-N-dimethylethanolamine (R03424, EC 2.1.1.71). Catalysed by phosphatidylethanolamine/phosphatidyl-N-methylethanolamine N-methyltransferase: PEMT.
3) Phosphatidyl-N-dimethylethanolamine => Phosphatidylcholine. S-Adenosyl-L-methionine + Phosphatidyl-N-dimethylethanolamine <=> S-Adenosyl-L-homocysteine + Phosphatidylcholine (R01320, EC 2.1.1.71). Catalysed by phosphatidylethanolamine/phosphatidyl-N-methylethanolamine N-methyltransferase: PEMT.

## Phosphatidylethanolamine (PE) biosynthesis, ethanolamine => PE (module M00092, complete in this genome)
1) Ethanolamine => Ethanolamine phosphate. ATP + Ethanolamine <=> ADP + Ethanolamine phosphate (R01468, EC 2.7.1.82). Catalysed by ethanolamine kinase: ETNK1 (103546309), ETNK2 (103557495); choline/ethanolamine kinase: CHKA, CHKB.
2) Ethanolamine phosphate => CDP-ethanolamine. CTP + Ethanolamine phosphate <=> Diphosphate + CDP-ethanolamine (R02038, EC 2.7.7.14). Catalysed by ethanolamine-phosphate cytidylyltransferase: PCYT2 (103551097).
3) CDP-ethanolamine => Phosphatidylethanolamine. CDP-ethanolamine + 1,2-Diacyl-sn-glycerol <=> CMP + Phosphatidylethanolamine (R02057, EC 2.7.8.1). Catalysed by ethanolaminephosphotransferase: SELENOI (103546460); choline/ethanolamine phosphotransferase: CEPT1.

## Phosphatidylethanolamine (PE) biosynthesis, PA => PS => PE (module M00093, partly present)
1) Phosphatidate => CDP-diacylglycerol. CTP + Phosphatidate <=> Diphosphate + CDP-diacylglycerol (R01799, EC 2.7.7.41). Catalysed by phosphatidate cytidylyltransferase: CDS2 (103550746), CDS1 (103563157).
2) CDP-diacylglycerol => Phosphatidylserine. Reaction R01800. No gene is listed for this step.
3) Phosphatidylserine => Phosphatidylethanolamine. Phosphatidylserine <=> Phosphatidylethanolamine + CO2 (R02055, EC 4.1.1.65). Catalysed by phosphatidylserine decarboxylase: PISD (103560462).

## Further reactions
* Choline => Acetylcholine. Acetyl-CoA + Choline <=> CoA + Acetylcholine (R01023, EC 2.3.1.6). Catalysed by choline O-acetyltransferase: CHAT (103552164).
* Acetylcholine => Choline. Acetylcholine + H2O <=> Choline + Acetate (R01026, EC 3.1.1.7). Catalysed by acetylcholinesterase: ACHE (103555645).
* Choline phosphate => Choline. Choline phosphate + H2O <=> Choline + Orthophosphate (R06871, EC 3.1.3.75). Catalysed by phosphoethanolamine/phosphocholine phosphatase: PHOSPHO1 (103551066).
* Phosphatidylcholine => Phosphatidate. Phosphatidylcholine + H2O <=> Phosphatidate + Choline (R01310, EC 3.1.4.4). Catalysed by phospholipase D1/2: PLD1 (103546360), PLD2 (103560664); phospholipase D3/4: PLD3 (103560496), family, PLD4 (103540566).
* Phosphatidate => 1,2-Diacyl-sn-glycerol. Phosphatidate + H2O <=> 1,2-Diacyl-sn-glycerol + Orthophosphate (R02239, EC 3.1.3.4). Catalysed by phospholipid phosphatase: 103544352, PLPP3 (103541495), PLPP2 (103545237); phosphatidate phosphatase LPIN: LPIN3 (103562222), LPIN2 (103559956), LPIN1 (103566394); diacylglycerol diphosphate phosphatase / phosphatidate phosphatase: PLPP4 (103547111), PLPP5 (103560270).
* 1,2-Diacyl-sn-glycerol => Phosphatidate. ATP + 1,2-Diacyl-sn-glycerol <=> ADP + Phosphatidate (R02240, EC 2.7.1.107). Catalysed by diacylglycerol kinase (ATP): DGKE (103550761), DGKI (103555153), DGKZ (103566899), DGKH (103560343), DGKB (103551018), DGKK (103541261), DGKA (103560195), DGKQ (103565374), DGKG (103556371), DGKD (103555976).
* Phosphatidylcholine => 1-Acyl-sn-glycero-3-phosphocholine. Phosphatidylcholine + H2O <=> 1-Acyl-sn-glycero-3-phosphocholine + Fatty acid (R01315, EC 3.1.1.4). Catalysed by secretory phospholipase A2: PLA2G2E (103550322), PLA2G5 (103550324), PLA2G2A (103550325), PLA2G2D (103550326), PLA2G2F (103550327), PLA2G2C (103550328), PLA2G1B (103540599), 103551247, PLA2G10 (103551166), PLA2G12B (103557869), PLA2G12A (103562390), PLA2G3 (103566938); phospholipase B1, membrane-associated: PLB1 (103549433); cytosolic phospholipase A2: PLA2G4D (103549946), PLA2G4E (103549947), PLA2G4B (103549950), PLA2G4F (103549953), PLA2G4A (103560072); calcium-independent phospholipase A2: PLA2G6 (103565810); HRAS-like suppressor 3: 103545179, 103544513.
* 1-Acyl-sn-glycero-3-phosphocholine => Phosphatidylcholine. Acyl-CoA + 1-Acyl-sn-glycero-3-phosphocholine <=> CoA + Phosphatidylcholine (R01318, EC 2.3.1.23). Catalysed by lysophosphatidylcholine acyltransferase / lyso-PAF acetyltransferase: 103553726, LPCAT2 (103553196), LPCAT1 (103567497); lysophospholipid acyltransferase: LPCAT4 (103548521); lysophospholipid acyltransferase 5: LPCAT3 (103547035).
* Phosphatidylcholine => 2-Acyl-sn-glycero-3-phosphocholine. Phosphatidylcholine + H2O <=> 2-Acyl-sn-glycero-3-phosphocholine + Fatty acid (R01316, EC 3.1.1.32). Catalysed by HRAS-like suppressor 3: 103545179, 103544513.
* Phosphatidylcholine => 1-Acyl-sn-glycero-3-phosphocholine. Phosphatidylcholine + Sterol <=> 1-Acyl-sn-glycero-3-phosphocholine + Steryl ester (R02114, EC 2.3.1.43). Catalysed by lecithin-cholesterol acyltransferase: LCAT (103549703).
* 1-Acyl-sn-glycero-3-phosphocholine => sn-Glycero-3-phosphocholine. 1-Acyl-sn-glycero-3-phosphocholine + H2O <=> sn-Glycero-3-phosphocholine + Fatty acid (R02746, EC 3.1.1.5). Catalysed by lysophospholipase I: LYPLA1 (103541388); lysophospholipase III: PLA2G15 (103549713); phospholipase B1, membrane-associated: PLB1; lysophospholipid hydrolase: PNPLA7 (103554167), PNPLA6 (103540430).
* sn-Glycero-3-phosphocholine => sn-Glycerol 3-phosphate + Choline. sn-Glycero-3-phosphocholine + H2O <=> Choline + sn-Glycerol 3-phosphate (R01030, EC 3.1.4.2). Catalysed by glycerophosphocholine phosphodiesterase GPCPD1: GPCPD1 (103559713).
* sn-Glycerol 3-phosphate <=> Glycerone phosphate. sn-Glycerol 3-phosphate + NAD+ <=> Glycerone phosphate + NADH + H+ (R00842, EC 1.1.1.8). Catalysed by glycerol-3-phosphate dehydrogenase (NAD+): GPD1 (103546083), GPD1L (103564168), 103564718.
* Glycerone phosphate => Acylglycerone phosphate. Acyl-CoA + Glycerone phosphate <=> CoA + Acylglycerone phosphate (R01013, EC 2.3.1.42). Catalysed by glyceronephosphate O-acyltransferase: GNPAT (103553993).
* 1-Acyl-sn-glycerol 3-phosphate => Phosphatidate. Phosphatidate + CoA <=> 1-Acyl-sn-glycerol 3-phosphate + Acyl-CoA (R02241, EC 2.3.1.51). Catalysed by lysophosphatidate acyltransferase: AGPAT1 (103566649), AGPAT2 (103567693); lysocardiolipin and lysophospholipid acyltransferase: LCLAT1 (103547518); lysophospholipid acyltransferase 1/2: MBOAT2 (103549353), MBOAT1 (103556104); lysophosphatidic acid acyltransferase / lysophosphatidylinositol acyltransferase: AGPAT3 (103561235), AGPAT4 (103556186); lysophosphatidiate acyltransferase: AGPAT5 (103547368).
* sn-Glycerol 3-phosphate <=> Glycerone phosphate. sn-Glycerol 3-phosphate + FAD <=> Glycerone phosphate + FADH2 (R00848, EC 1.1.5.3). Catalysed by glycerol-3-phosphate dehydrogenase: GPD2 (103558835).
* sn-Glycerol 3-phosphate => 1-Acyl-sn-glycerol 3-phosphate. sn-Glycerol 3-phosphate + Acyl-CoA <=> 1-Acyl-sn-glycerol 3-phosphate + CoA (R00851, EC 2.3.1.15). Catalysed by glycerol-3-phosphate O-acyltransferase 1/2: GPAM (103564046), GPAT2 (103563044); glycerol-3-phosphate O-acyltransferase 3/4: GPAT3 (103549095), GPAT4 (103552878).
* CDP-glycerol => sn-Glycerol 3-phosphate. CDP-glycerol + H2O <=> CMP + sn-Glycerol 3-phosphate (R00855, EC 3.6.1.16). Catalysed by manganese-dependent ADP-ribose/CDP-alcohol diphosphatase: ADPRM (103557154).
* Phosphatidylcholine => Phosphatidylserine. Phosphatidylcholine + L-Serine <=> Phosphatidylserine + Choline (R07377). Catalysed by phosphatidylserine synthase 1: PTDSS1 (103555103).
* Phosphatidylserine => 2-Acyl-sn-glycero-3-phosphoserine. Phosphatidylserine + H2O <=> 2-Acyl-sn-glycero-3-phosphoserine + Fatty acid (R04034, EC 3.1.1.111, 3.1.1.32). Catalysed by phosphatidylserine sn-1 acylhydrolase: PLA1A (103547419); HRAS-like suppressor 3: 103545179, 103544513.
* 2-Acyl-sn-glycero-3-phosphocholine => sn-Glycero-3-phosphocholine. 2-Acyl-sn-glycero-3-phosphocholine + H2O <=> sn-Glycero-3-phosphocholine + Fatty acid (R02747, EC 3.1.1.5). Catalysed by lysophospholipase II: LYPLA2 (103551314); phospholipase B1, membrane-associated: PLB1; lysophospholipid hydrolase: PNPLA7, PNPLA6.
* Phosphatidylethanolamine => Phosphatidate. Phosphatidylethanolamine + H2O <=> Ethanolamine + Phosphatidate (R02051, EC 3.1.4.4). Catalysed by phospholipase D1/2: PLD1, PLD2; phospholipase D3/4: PLD3, family, PLD4.
* Ethanolamine phosphate => Acetaldehyde. Ethanolamine phosphate + H2O <=> Acetaldehyde + Ammonia + Orthophosphate (R00748, EC 4.2.3.2). Catalysed by ethanolamine-phosphate phospho-lyase: ETNPPL (103554830).
* Ethanolamine phosphate => Ethanolamine. Ethanolamine phosphate + H2O <=> Ethanolamine + Orthophosphate (R06870, EC 3.1.3.75). Catalysed by phosphoethanolamine/phosphocholine phosphatase: PHOSPHO1.
* Phosphatidylethanolamine => 1-Acyl-sn-glycero-3-phosphoethanolamine. Phosphatidylethanolamine + H2O <=> 1-Acyl-sn-glycero-3-phosphoethanolamine + Fatty acid (R02053, EC 3.1.1.4). Catalysed by secretory phospholipase A2: PLA2G2E, PLA2G5, PLA2G2A, PLA2G2D, PLA2G2F, PLA2G2C, PLA2G1B, 103551247, PLA2G10, PLA2G12B, PLA2G12A, PLA2G3; phospholipase B1, membrane-associated: PLB1; cytosolic phospholipase A2: PLA2G4D, PLA2G4E, PLA2G4B, PLA2G4F, PLA2G4A; calcium-independent phospholipase A2: PLA2G6; HRAS-like suppressor 3: 103545179, 103544513.
* 1-Acyl-sn-glycero-3-phosphoethanolamine => sn-Glycero-3-phosphoethanolamine. 1-Acyl-sn-glycero-3-phosphoethanolamine + H2O <=> Fatty acid + sn-Glycero-3-phosphoethanolamine (R03416, EC 3.1.1.5). Catalysed by lysophospholipase I: LYPLA1; phospholipase B1, membrane-associated: PLB1; lysophospholipid hydrolase: PNPLA7, PNPLA6.
* sn-Glycero-3-phosphoethanolamine => Ethanolamine + sn-Glycerol 3-phosphate. sn-Glycero-3-phosphoethanolamine + H2O <=> Ethanolamine + sn-Glycerol 3-phosphate (R01470, EC 3.1.4.2). Catalysed by glycerophosphocholine phosphodiesterase GPCPD1: GPCPD1.
* 1-Acyl-sn-glycero-3-phosphoethanolamine => Phosphatidylethanolamine. Phosphatidylethanolamine + CoA <=> 1-Acyl-sn-glycero-3-phosphoethanolamine + Acyl-CoA (R04480, EC 2.3.1.23). Catalysed by lysophospholipid acyltransferase: LPCAT4; lysophospholipid acyltransferase 5: LPCAT3; lysophospholipid acyltransferase 1/2: MBOAT2, MBOAT1.
* Phosphatidylethanolamine => 2-Acyl-sn-glycero-3-phosphoethanolamine. Phosphatidylethanolamine + H2O <=> 2-Acyl-sn-glycero-3-phosphoethanolamine + Fatty acid (R02054, EC 3.1.1.32). Catalysed by HRAS-like suppressor 3: 103545179, 103544513.
* 2-Acyl-sn-glycero-3-phosphoethanolamine => sn-Glycero-3-phosphoethanolamine. 2-Acyl-sn-glycero-3-phosphoethanolamine + H2O <=> Fatty acid + sn-Glycero-3-phosphoethanolamine (R03417, EC 3.1.1.5). Catalysed by lysophospholipase II: LYPLA2; phospholipase B1, membrane-associated: PLB1; lysophospholipid hydrolase: PNPLA7, PNPLA6.
* Phosphatidylethanolamine => Phosphatidylserine. Phosphatidylethanolamine + L-Serine <=> Phosphatidylserine + Ethanolamine (R07376, EC 2.7.8.29). Catalysed by phosphatidylserine synthase 2: PTDSS2 (103561334).
* CDP-diacylglycerol => Phosphatidylglycerophosphate. CDP-diacylglycerol + sn-Glycerol 3-phosphate <=> CMP + Phosphatidylglycerophosphate (R01801, EC 2.7.8.5). Catalysed by CDP-diacylglycerol---glycerol-3-phosphate 3-phosphatidyltransferase: PGS1 (103554058).
* CDP-diacylglycerol + Phosphatidylglycerol => Cardiolipin. Phosphatidylglycerol + CDP-diacylglycerol <=> Cardiolipin + CMP (R02030, EC 2.7.8.41). Catalysed by cardiolipin synthase (CMP-forming): CRLS1 (103562983).
* Monolysocardiolipin => Cardiolipin. Acyl-CoA + Monolysocardiolipin <=> CoA + Cardiolipin (R09037, EC 2.3.1.-). Catalysed by monolysocardiolipin acyltransferase: TAFAZZIN (103544128); lysocardiolipin and lysophospholipid acyltransferase: LCLAT1.
* CDP-diacylglycerol => 1-Phosphatidyl-D-myo-inositol. CDP-diacylglycerol + myo-Inositol <=> CMP + 1-Phosphatidyl-D-myo-inositol (R01802, EC 2.7.8.11). Catalysed by CDP-diacylglycerol--inositol 3-phosphatidyltransferase: CDIPT (103547198).
* 1-Acylglycerophosphoinositol => 1-Phosphatidyl-D-myo-inositol. Acyl-CoA + 1-Acylglycerophosphoinositol <=> CoA + 1-Phosphatidyl-D-myo-inositol (R09034, EC 2.3.1.-). Catalysed by lysocardiolipin and lysophospholipid acyltransferase: LCLAT1; lysophospholipid acyltransferase 7: MBOAT7 (103566279); lysophosphatidic acid acyltransferase / lysophosphatidylinositol acyltransferase: AGPAT3, AGPAT4.
* 1-Acyl-sn-glycero-3-phosphoserine => Phosphatidylserine. Acyl-CoA + 1-Acyl-sn-glycero-3-phosphoserine <=> CoA + Phosphatidylserine (R09035, EC 2.3.1.-). Catalysed by lysophospholipid acyltransferase: LPCAT4; lysophospholipid acyltransferase 5: LPCAT3; lysophospholipid acyltransferase 1/2: MBOAT2, MBOAT1.
* 1-Acyl-sn-glycero-3-phosphoglycerol => Phosphatidylglycerol. Acyl-CoA + 1-Acyl-sn-glycero-3-phosphoglycerol <=> CoA + Phosphatidylglycerol (R09036, EC 2.3.1.-). Catalysed by lysophosphatidylcholine acyltransferase / lyso-PAF acetyltransferase: 103553726, LPCAT2, LPCAT1; lysophospholipid acyltransferase: LPCAT4; lysocardiolipin and lysophospholipid acyltransferase: LCLAT1; lysophosphatidylglycerol acyltransferase 1: LPGAT1 (103551965).

## Modules complete in this genome
* Phosphatidylcholine (PC) biosynthesis, choline => PC (M00090)
* Phosphatidylcholine (PC) biosynthesis, PE => PC (M00091)
* Phosphatidylethanolamine (PE) biosynthesis, ethanolamine => PE (M00092)
